IMP biosynthesis via de novo pathway in Anaerostipes rhamnosivorans

Class: Purine metabolism. Proteins placed by automatic annotation (unreviewed entries).

Sub-pathway: N(1)-(5-phospho-D-ribosyl)glycinamide from 5-phospho-alpha-D-ribose 1-diphosphate
Step 1 of 2: amidophosphoribosyltransferase (EC 2.4.2.14). Genes: purF (AR1Y2_0745, A0A4P8IGD7), AR1Y2_0196 (A0A4V1EFT0)
  5-phospho-beta-D-ribosylamine + L-glutamate + diphosphate = 5-phospho-alpha-D-ribose 1-diphosphate + L-glutamine + H2O [RHEA:14905]
Step 2 of 2: phosphoribosylamine--glycine ligase (EC 6.3.4.13). Genes: purD (AR1Y2_2578, A0A4P8IDW7)
  5-phospho-beta-D-ribosylamine + glycine + ATP = N(1)-(5-phospho-beta-D-ribosyl)glycinamide + ADP + phosphate + H(+) [RHEA:17453]

Sub-pathway: N(2)-formyl-N(1)-(5-phospho-D-ribosyl)glycinamide from N(1)-(5-phospho-D-ribosyl)glycinamide (10-formyl THF route)
Step 1 of 1: phosphoribosylglycinamide formyltransferase 1 (EC 2.1.2.2). Genes: purN (AR1Y2_2579, A0A4P8IJ43)
  N(1)-(5-phospho-beta-D-ribosyl)glycinamide + (6R)-10-formyltetrahydrofolate = N(2)-formyl-N(1)-(5-phospho-beta-D-ribosyl)glycinamide + (6S)-5,6,7,8-tetrahydrofolate + H(+) [RHEA:15053]

Sub-pathway: 5-amino-1-(5-phospho-D-ribosyl)imidazole from N(2)-formyl-N(1)-(5-phospho-D-ribosyl)glycinamide
Step 2 of 2: phosphoribosylformylglycinamidine cyclo-ligase (EC 6.3.3.1). Genes: purM (AR1Y2_2580, A0A4P8IJA7)
  2-formamido-N(1)-(5-O-phospho-beta-D-ribosyl)acetamidine + ATP = 5-amino-1-(5-phospho-beta-D-ribosyl)imidazole + ADP + phosphate + H(+) [RHEA:23032]

Sub-pathway: 5-amino-1-(5-phospho-D-ribosyl)imidazole-4-carboxylate from 5-amino-1-(5-phospho-D-ribosyl)imidazole (N5-CAIR route)
Step 2 of 2: 5-(carboxyamino)imidazole ribonucleotide mutase (EC 5.4.99.18). Genes: purE (AR1Y2_2582, A0A4P8IF70)
  5-carboxyamino-1-(5-phospho-D-ribosyl)imidazole + H(+) = 5-amino-1-(5-phospho-D-ribosyl)imidazole-4-carboxylate [RHEA:13193]

Sub-pathway: 5-amino-1-(5-phospho-D-ribosyl)imidazole-4-carboxamide from 5-amino-1-(5-phospho-D-ribosyl)imidazole-4-carboxylate
Step 1 of 2: phosphoribosylaminoimidazolesuccinocarboxamide synthase (EC 6.3.2.6). Genes: purC (AR1Y2_0744, A0A4P8I9K3)
  5-amino-1-(5-phospho-D-ribosyl)imidazole-4-carboxylate + L-aspartate + ATP = (2S)-2-[5-amino-1-(5-phospho-beta-D-ribosyl)imidazole-4-carboxamido]succinate + ADP + phosphate + 2 H(+) [RHEA:22628]
Step 2 of 2: adenylosuccinate lyase (EC 4.3.2.2). Genes: AR1Y2_0746 (A0A4V1EFY5)
  N(6)-(1,2-dicarboxyethyl)-AMP = fumarate + AMP [RHEA:16853]
  (2S)-2-[5-amino-1-(5-phospho-beta-D-ribosyl)imidazole-4-carboxamido]succinate = 5-amino-1-(5-phospho-beta-D-ribosyl)imidazole-4-carboxamide + fumarate [RHEA:23920]
